A KEGG organism pathway
Organism: Amycolatopsis keratiniphila (Prokaryotes > Bacteria > Actinomycetota > Amycolatopsis)
Derived from the reference map by orthology, which does not show that the pathway is active here.

Genes
AORI_7619: endonuclease III [K10773; EC 3.2.2.-, 4.2.99.18]
AORI_6120: uracil-DNA glycosylase [K03648; EC 3.2.2.27]
mutY (AORI_7472): A/G-specific adenine glycosylase [K03575; EC 3.2.2.31]
AORI_5049: DNA-3-methyladenine glycosylase [K03652; EC 3.2.2.21]
mutM (AORI_0127): formamidopyrimidine-DNA glycosylase [K10563; EC 3.2.2.23, 4.2.99.18]
mutM (AORI_6079): formamidopyrimidine-DNA glycosylase [K10563; EC 3.2.2.23, 4.2.99.18]
nei (AORI_1929): endonuclease VIII [K05522; EC 3.2.2.-, 4.2.99.18]
nei (AORI_2276): endonuclease VIII [K05522; EC 3.2.2.-, 4.2.99.18]
alkA (AORI_3802): DNA-3-methyladenine glycosylase II [K13529; EC 3.2.2.21]
alkA (AORI_6870): DNA-3-methyladenine glycosylase II [K13529; EC 3.2.2.21]
tag (AORI_1043): DNA-3-methyladenine glycosylase I [K01246; EC 3.2.2.20]
AORI_7932: TDG/mug DNA glycosylase family protein [K03649; EC 3.2.2.28]
dpo (AORI_3140): DNA polymerase bacteriophage-type [K21929; EC 3.2.2.27]
AORI_6982: uracil-DNA glycosylase [K21929; EC 3.2.2.27]
xthA (AORI_0840): exodeoxyribonuclease III [K01142; EC 3.1.11.2]
xthA (AORI_2766): exodeoxyribonuclease III [K01142; EC 3.1.11.2]
AORI_4499: hypothetical protein [K01142; EC 3.1.11.2]
nfo (AORI_8041): deoxyribonuclease IV [K01151; EC 3.1.21.2]
polA (AORI_5164): DNA polymerase I [K02335; EC 2.7.7.7]
ligA (AORI_6253): DNA ligase (NAD+) [K01972; EC 6.5.1.2]
ligA (AORI_4059): DNA ligase (NAD+) [K01972; EC 6.5.1.2]

This pathway is Base excision repair - Amycolatopsis keratiniphila.
KEGG pathway aoi03410
Class: Genetic Information Processing > Replication and repair
